# Protein translocation > mitochondrion > inner mitochondrion membrane TIM translocation system > component Pam16

Organism: Selaginella moellendorffii
Source: MapMan bin assignment (PLAZA 5.0)

Genes assigned to this bin (2):
- SMO367G0737
- SMO364G0086

Identifier: 23.2.3.1
Parent bin: Protein translocation > mitochondrion > inner mitochondrion membrane TIM translocation system
